# Teichoic acid biosynthesis - Pandoraea commovens
KEGG pathway pcom00552
Organism: Pandoraea commovens (Prokaryotes > Bacteria > Betaproteobacteria > Pandoraea)
Genes are placed on KEGG's reference pathway by orthology. The organism may not use every step.
Class: Metabolism > Glycan biosynthesis and metabolism

[Reactions]
  di-trans,poly-cis-Undecaprenyl diphosphate => di-trans,poly-cis-Undecaprenyl phosphate. di-trans,poly-cis-Undecaprenyl diphosphate + H2O <=> di-trans,poly-cis-Undecaprenyl phosphate + Orthophosphate (R05627, EC 3.6.1.27). Catalysed by undecaprenyl-diphosphatase: NTU39_00805, NTU39_22935; undecaprenyl-diphosphatase: NTU39_06750, NTU39_13235.
  N-Acetyl-alpha-D-glucosaminyl-diphospho-ditrans,octacis-undecaprenol + UDP-N-acetyl-D-mannosamine => N-Acetyl-beta-D-mannosaminyl-(1->4)-N-acetyl-alpha-D-glucosaminyl-diphospho-ditrans,octacis-undecaprenol. UDP-N-acetyl-D-mannosamine + N-Acetyl-alpha-D-glucosaminyl-diphospho-ditrans,octacis-undecaprenol <=> N-Acetyl-beta-D-mannosaminyl-(1->4)-N-acetyl-alpha-D-glucosaminyl-diphospho-ditrans,octacis-undecaprenol + UDP (R06129, EC 2.4.1.187). Catalysed by N-acetylglucosaminyldiphosphoundecaprenol N-acetyl-beta-D-mannosaminyltransferase: NTU39_24420.
  UDP-N-acetyl-alpha-D-glucosamine => UDP-2-acetamido-4-dehydro-2,6-dideoxyglucose. UDP-N-acetyl-alpha-D-glucosamine <=> UDP-2-acetamido-4-dehydro-2,6-dideoxyglucose + H2O (R10266, EC 4.2.1.135). Catalysed by UDP-N-acetylglucosamine 4,6-dehydratase: NTU39_25665.
